Organism: Stappia sediminis. Proteins placed by automatic annotation (unreviewed entries).

Sub-pathway: sulfite from sulfate
Step 1 of 3: sulfate adenylyltransferase (EC 2.7.7.4). Genes: cysD (GR183_20200, A0A7X3LY93)
  sulfate + ATP + H(+) = adenosine 5'-phosphosulfate + diphosphate [RHEA:18133]
Step 1 of 3: sulfate adenylyltransferase (EC 2.7.7.4); adenylyl-sulfate kinase (EC 2.7.1.25). Genes: cysN (GR183_20195, A0A7X3LY46)
  sulfate + ATP + H(+) = adenosine 5'-phosphosulfate + diphosphate [RHEA:18133]
  adenosine 5'-phosphosulfate + ATP = 3'-phosphoadenylyl sulfate + ADP + H(+) [RHEA:24152]

Pathway: hydrogen sulfide biosynthesis (sulfur metabolism) in Stappia sediminis.
